glycolipid desaturation

Organism: Camellia sinensis
Source: TeaCyc enzyme list, placed on PMN pathways by enzyme name (computationally predicted pathway/genome database)

Identifier: PWY-782
Synonyms: fatty acid desaturation; polyunsaturated glycolipid biosynthesis
Pathway class: Glycolipid Biosynthesis
Linked pathways: 1-18:2-2-18:2-monogalactosyldiacylglycerol -> galactolipid biosynthesis I; 1-16:0-2-18:2-digalactosyldiacylglycerol -> galactolipid biosynthesis I; 1-18:1-2-16:0-digalactosyldiacylglycerol -> galactolipid biosynthesis I; 1-18:2-2-18:2-digalactosyldiacylglycerol -> galactolipid biosynthesis I; 1-18:1-2-16:0-monogalactosyldiacylglycerol -> galactolipid biosynthesis I
Evidence in the reference record: computational

Summary (from the reference record of this pathway):
Fatty acids constitute a major component of plant membranes in the form of glycerolipids, mainly phosphoglycerolipids and glycosylglycerolipids. The majority of them have C16 or C18 carbon chains and are attached to the sn-1 and sn-2 positions of the glycerol backbone. In Arabidopsis, the major fatty acids are C16:0, C16:1, C16:2, C16:3, C18:1, C18:2, and C18:3. Unsaturated fatty acids are significant to membrane functions such as photosynthesis and cold tolerance. C16:3 and C18:3 together make up more than 90% of the fatty acid content of monogalactosyldiacylglycerol (MGDG), a major glycosylglycerolipid of leaf chloroplast membranes. C18:1 is desaturated from C18:0 in the form of stearoyl-ACP (oleate biosynthesis I (plants)) and is subsequently incorporated into glycerolipids. The rest of the unsaturated fatty acids, C16:1, C16:2, C16:3, C18:2 and C18:3, on the other hand, are desaturated from C16:0 or C18:1 after C16:0 and C18:1 are incorporated into glycerolipids. These latter desaturation processes are catalyzed by membrane-bound fatty acid desaturases, and occur in chloroplasts and ER. Fatty acid desaturation is best studied in Arabidopsis using desaturase mutants. The depicted glycosylglyceride desaturation pathway illustrates the biosynthesis of 18:3-16:3-MGDG and 18:3-18:3-DGDG, the two most abundant glycosylglycerolipid found in chloroplast membranes. It is noteworthy that desaturation occurs on both sn-1 and sn-2 acyl chains, and that the order of the desaturation steps on one chain versus the other is not known. Here, all the possible steps are presented.

Steps:
1. 1-18:1-2-16:0-monogalactosyldiacylglycerol + dioxygen + 2 reduced ferredoxin [iron-sulfur] cluster + 2 H+ => 1-18:2-2-16:0-monogalactosyldiacylglycerol + 2 H2O + 2 oxidized ferredoxin [iron-sulfur] cluster (EC 1.14.19.23; RXN-8294)
   no enzyme is linked to this step in the database
2. 1-18:2-2-16:0-monogalactosyldiacylglycerol + dioxygen + 2 reduced ferredoxin [iron-sulfur] cluster + 2 H+ => 1-18:3-2-16:0-monogalactosyldiacylglycerol + 2 H2O + 2 oxidized ferredoxin [iron-sulfur] cluster (EC 1.14.19.35; RXN-8295)
   no enzyme is linked to this step in the database
3. 1-18:3-2-16:0-monogalactosyldiacylglycerol + dioxygen + 2 reduced ferredoxin [iron-sulfur] cluster + 2 H+ => 1-18:3-2-16:1-monogalactosyldiacylglycerol + 2 H2O + 2 oxidized ferredoxin [iron-sulfur] cluster (EC 1.14.19.42; RXN-8307)
   enzyme: 1-18:3-2-16:0-monogalactosyldiacylglycerol desaturase, encoded by CSS0045326, CSS0015584
4. 1-18:2-2-16:0-monogalactosyldiacylglycerol + dioxygen + 2 reduced ferredoxin [iron-sulfur] cluster + 2 H+ => 1-18:2-2-16:1-monogalactosyldiacylglycerol + 2 H2O + 2 oxidized ferredoxin [iron-sulfur] cluster (EC 1.14.19.42; RXN-8304)
   enzyme: 1-18:2-2-16:0-monogalactosyldiacylglycerol desaturase, encoded by CSS0045326, CSS0015584
   follows step 1
5. 1-18:1-2-16:0-monogalactosyldiacylglycerol + dioxygen + 2 reduced ferredoxin [iron-sulfur] cluster + 2 H+ => 1-18:1-2-16:1-monogalactosyldiacylglycerol + 2 H2O + 2 oxidized ferredoxin [iron-sulfur] cluster (EC 1.14.19.42; RXN-1728)
   enzyme: 1-18:1-2-16:0-monogalactosyldiacylglycerol desaturase, encoded by CSS0045326, CSS0015584
6. 1-18:1-2-16:1-monogalactosyldiacylglycerol + dioxygen + 2 reduced ferredoxin [iron-sulfur] cluster + 2 H+ => 1-18:2-2-16:1-monogalactosyldiacylglycerol + 2 H2O + 2 oxidized ferredoxin [iron-sulfur] cluster (EC 1.14.19.23; RXN-8296)
   no enzyme is linked to this step in the database
7. 1-18:2-2-16:1-monogalactosyldiacylglycerol + dioxygen + 2 reduced ferredoxin [iron-sulfur] cluster + 2 H+ => 1-18:3-2-16:1-monogalactosyldiacylglycerol + 2 H2O + 2 oxidized ferredoxin [iron-sulfur] cluster (EC 1.14.19.35; RXN-8297)
   no enzyme is linked to this step in the database
   follows step 4
8. 1-18:3-2-16:1-monogalactosyldiacylglycerol + dioxygen + 2 reduced ferredoxin [iron-sulfur] cluster + 2 H+ => 1-18:3-2-16:2-monogalactosyldiacylglycerol + 2 H2O + 2 oxidized ferredoxin [iron-sulfur] cluster (EC 1.14.19.23; RXN-8308)
   no enzyme is linked to this step in the database
   follows step 3
9. 1-18:1-2-16:1-monogalactosyldiacylglycerol + dioxygen + 2 reduced ferredoxin [iron-sulfur] cluster + 2 H+ => 1-18:1-2-16:2-monogalactosyldiacylglycerol + 2 H2O + 2 oxidized ferredoxin [iron-sulfur] cluster (EC 1.14.19.23; RXN-8302)
   no enzyme is linked to this step in the database
   follows step 5
10. 1-18:1-2-16:2-monogalactosyldiacylglycerol + dioxygen + 2 reduced ferredoxin [iron-sulfur] cluster + 2 H+ => 1-18:2-2-16:2-monogalactosyldiacylglycerol + 2 H2O + 2 oxidized ferredoxin [iron-sulfur] cluster (EC 1.14.19.23; RXN-8298)
   no enzyme is linked to this step in the database
11. 1-18:2-2-16:2-monogalactosyldiacylglycerol + dioxygen + 2 reduced ferredoxin [iron-sulfur] cluster + 2 H+ => 1-18:3-2-16:2-monogalactosyldiacylglycerol + 2 H2O + 2 oxidized ferredoxin [iron-sulfur] cluster (EC 1.14.19.35; RXN-8299)
   no enzyme is linked to this step in the database
12. 1-18:3-2-16:2-monogalactosyldiacylglycerol + dioxygen + 2 reduced ferredoxin [iron-sulfur] cluster + 2 H+ => 1-18:3-2-16:3-monogalactosyldiacylglycerol + 2 H2O + 2 oxidized ferredoxin [iron-sulfur] cluster (EC 1.14.19.35; RXN-8309)
   no enzyme is linked to this step in the database
   follows step 8
13. 1-18:1-2-16:2-monogalactosyldiacylglycerol + dioxygen + 2 reduced ferredoxin [iron-sulfur] cluster + 2 H+ => 1-18:1-2-16:3-monogalactosyldiacylglycerol + 2 H2O + 2 oxidized ferredoxin [iron-sulfur] cluster (EC 1.14.19.35; RXN-8303)
   no enzyme is linked to this step in the database
   follows step 9
14. 1-18:1-2-16:3-monogalactosyldiacylglycerol + dioxygen + 2 reduced ferredoxin [iron-sulfur] cluster + 2 H+ => 1-18:2-2-16:3-monogalactosyldiacylglycerol + 2 H2O + 2 oxidized ferredoxin [iron-sulfur] cluster (EC 1.14.19.23; RXN-8300)
   no enzyme is linked to this step in the database
15. 1-18:2-2-16:1-monogalactosyldiacylglycerol + dioxygen + 2 reduced ferredoxin [iron-sulfur] cluster + 2 H+ => 1-18:2-2-16:2-monogalactosyldiacylglycerol + 2 H2O + 2 oxidized ferredoxin [iron-sulfur] cluster (EC 1.14.19.23; RXN-8305)
   no enzyme is linked to this step in the database
   follows step 4
16. 1-18:2-2-16:2-monogalactosyldiacylglycerol + dioxygen + 2 reduced ferredoxin [iron-sulfur] cluster + 2 H+ => 1-18:2-2-16:3-monogalactosyldiacylglycerol + 2 H2O + 2 oxidized ferredoxin [iron-sulfur] cluster (EC 1.14.19.35; RXN-8306)
   no enzyme is linked to this step in the database
   follows step 10
17. 1-18:2-2-16:3-monogalactosyldiacylglycerol + dioxygen + 2 reduced ferredoxin [iron-sulfur] cluster + 2 H+ => 1-18:3-2-16:3-monogalactosyldiacylglycerol + 2 H2O + 2 oxidized ferredoxin [iron-sulfur] cluster (EC 1.14.19.35; RXN-8301)
   no enzyme is linked to this step in the database
   follows step 14
18. 1-18:2-2-18:2-monogalactosyldiacylglycerol + dioxygen + 2 reduced ferredoxin [iron-sulfur] cluster + 2 H+ => 1-18:3-2-18:2-monogalactosyldiacylglycerol + 2 H2O + 2 oxidized ferredoxin [iron-sulfur] cluster (EC 1.14.19.35; RXN-8366)
   no enzyme is linked to this step in the database
19. 1-18:3-2-18:2-monogalactosyldiacylglycerol + dioxygen + 2 reduced ferredoxin [iron-sulfur] cluster + 2 H+ => 1-18:3-2-18:3-monogalactosyldiacylglycerol + 2 H2O + 2 oxidized ferredoxin [iron-sulfur] cluster (EC 1.14.99.35; RXN-8369)
   no enzyme is linked to this step in the database
20. 1-18:2-2-18:2-monogalactosyldiacylglycerol + dioxygen + 2 reduced ferredoxin [iron-sulfur] cluster + 2 H+ => 1-18:2-2-18:3-monogalactosyldiacylglycerol + 2 H2O + 2 oxidized ferredoxin [iron-sulfur] cluster (EC 1.14.19.35; RXN-8367)
   no enzyme is linked to this step in the database
21. 1-18:2-2-18:3-monogalactosyldiacylglycerol + dioxygen + 2 reduced ferredoxin [iron-sulfur] cluster + 2 H+ => 1-18:3-2-18:3-monogalactosyldiacylglycerol + 2 H2O + 2 oxidized ferredoxin [iron-sulfur] cluster (EC 1.14.19.35; RXN-8368)
   no enzyme is linked to this step in the database
22. 1-18:1-2-16:0-digalactosyldiacylglycerol + dioxygen + 2 reduced ferredoxin [iron-sulfur] cluster + 2 H+ => 1-18:2-2-16:0-digalactosyldiacylglycerol + 2 H2O + 2 oxidized ferredoxin [iron-sulfur] cluster (EC 1.14.19.23; RXN-8363)
   no enzyme is linked to this step in the database
23. 1-18:2-2-16:0-digalactosyldiacylglycerol + dioxygen + a reduced two electron carrier => 1-18:3-2-16:0-digalactosyldiacylglycerol + 2 H2O + an oxidized electron carrier (EC 1.14.19.35; RXN-8364)
   no enzyme is linked to this step in the database
24. 1-18:2-2-18:2-digalactosyldiacylglycerol + dioxygen + 2 reduced ferredoxin [iron-sulfur] cluster + 2 H+ => 1-18:2-2-18:3-digalactosyldiacylglycerol + 2 H2O + 2 oxidized ferredoxin [iron-sulfur] cluster (EC 1.14.19.35; RXN-8313)
   no enzyme is linked to this step in the database
25. 1-18:2-2-18:3-digalactosyldiacylglycerol + dioxygen + 2 reduced ferredoxin [iron-sulfur] cluster + 2 H+ => 1-18:3-2-18:3-digalactosyldiacylglycerol + 2 H2O + 2 oxidized ferredoxin [iron-sulfur] cluster (EC 1.14.19.35; RXN-8314)
   no enzyme is linked to this step in the database
26. 1-18:2-2-18:2-digalactosyldiacylglycerol + dioxygen + 2 reduced ferredoxin [iron-sulfur] cluster + 2 H+ => 1-18:3-2-18:2-digalactosyldiacylglycerol + 2 H2O + 2 oxidized ferredoxin [iron-sulfur] cluster (EC 1.14.19.35; RXN-8310)
   no enzyme is linked to this step in the database
27. 1-18:3-2-18:2-digalactosyldiacylglycerol + dioxygen + 2 reduced ferredoxin [iron-sulfur] cluster + 2 H+ => 1-18:3-2-18:3-digalactosyldiacylglycerol + 2 H2O + 2 oxidized ferredoxin [iron-sulfur] cluster (EC 1.14.19.35; RXN-8311)
   no enzyme is linked to this step in the database
28. 1-16:0-2-18:2-digalactosyldiacylglycerol + dioxygen + 2 reduced ferredoxin [iron-sulfur] cluster + 2 H+ => 1-16:0-2-18:3-digalactosyldiacylglycerol + 2 H2O + 2 oxidized ferredoxin [iron-sulfur] cluster (EC 1.14.19.35; RXN-8365)
   no enzyme is linked to this step in the database

Genes (2): CSS0045326, CSS0015584
